A KEGG organism pathway
Organism: Amborella trichopoda (Eukaryotes > Plants > Basal angiosperms > Amborella family)
Derived from the reference map by orthology, which does not show that the pathway is active here.

## Interactions and regulation (reference wiring, genes placed by orthology)
* FLS2 indirectly activates MEKK1.
* MEKK1 activates MKK2 by phosphorylation.
* MKK2 activates 18424414 [MPK4]/18424416 [MPK4] by phosphorylation.
* 18424414 [MPK4]/18424416 [MPK4] activates MKS1 by phosphorylation.
* MKS1 activates 18423499 [WRKY33].
* The complex of MEKK1 + FLS2 indirectly activates MEKK1.
* 18422550 [MKK4_5]/18422638 [MKK4_5] activates MEKK1 and 18423688 [MPK3]/18434912 [MPK6] by phosphorylation.
* 18423688 [MPK3]/18434912 [MPK6] activates 18444327 [VIP1] and 18424527 [ACS1_2_6] by phosphorylation.
* 18423688 [MPK3]/18434912 [MPK6] indirectly activates 18433179 [WRKY22].
* 18444327 [VIP1] induces expression of 110007380 [PR1]/18436302 [PR1]/18437795 [PR1].
* 18446534 [OXI1] indirectly activates NDPK1/18441849 [ndk] and 18423688 [MPK3]/18434912 [MPK6].
* NDPK1/18441849 [ndk] activates 18423688 [MPK3]/18434912 [MPK6] by phosphorylation.
* RTE1/18429338 [TMEM222] activates EIN4/ETR1.
* EIN4/ETR1 activates CTR1.
* CTR1 indirectly inhibits EIN2.
* CTR1 inhibits 18439562 [MKK9] by phosphorylation.
* 18439562 [MKK9] activates 18423688 [MPK3]/18434912 [MPK6] by phosphorylation.
* 18423688 [MPK3]/18434912 [MPK6] activates 18425219 [EIN3]/18439861 [EIN3] by phosphorylation.
* 18425219 [EIN3]/18439861 [EIN3] induces expression of ERF1.
* ERF1 induces expression of 18424332 [CHIB] group (18424332 [CHIB], 18424337 [CHIB], 18424338 [CHIB], 18424340 [CHIB], 18432189 [CHIB]).
* MKK3 activates 18426765 [MPK1_2] by phosphorylation.
* 18426765 [MPK1_2] indirectly induces expression of 110007380 [PR1]/18436302 [PR1]/18437795 [PR1].
* MKK3 activates 18434912 [MPK6] by phosphorylation.
* 18434912 [MPK6] inhibits 18425704 [MYC2]/18429253 [MYC2] by phosphorylation.
* 18425704 [MYC2]/18429253 [MYC2] represses expression of 18424332 [CHIB] group.
* XRN4 indirectly inhibits EBF1/18438938 [EBF1_2].
* EBF1/18438938 [EBF1_2] inhibits 18425219 [EIN3]/18439861 [EIN3] by ubiquitination.
* RCAR3 group (RCAR3, PYL2, 18423460 [PYL], 18428314 [PYL]) inhibits 18422822 [PP2C] group (18422822 [PP2C], 18433036 [PP2C], 18436263 [PP2C], 18443430 [PP2C], 18444235 [PP2C]).
* 18422822 [PP2C] group inhibits 18425288 [SNRK2] group (18425288 [SNRK2], 18429150 [SNRK2], 18436724 [SNRK2], 18442679 [SNRK2]) by dephosphorylation.
* 18425288 [SNRK2] group indirectly activates 18428767 [MAPKKK17_18].
* 18428767 [MAPKKK17_18] activates MKK3.
* MKK2 activates 18424414 [MPK4]/18424416 [MPK4]/18434912 [MPK6] by phosphorylation.
* 18433706 [RBOH] group (18433706 [RBOH], 18433942 [RBOH], 18434581 [RBOH], 18434919 [RBOH]) indirectly induces expression of 18446534 [OXI1].
* 110007085 [EPF1_2]/18431495 [EPF1_2] activates ERL1/18439460 [ER].
* ERL1/18439460 [ER] activates YDA.
* YDA activates 18422550 [MKK4_5]/18422638 [MKK4_5] by phosphorylation.
* 18423688 [MPK3]/18434912 [MPK6] inhibits SPCH by phosphorylation.

## Genes
* FLS2 (18427291): LRR receptor-like serine/threonine-protein kinase FLS2 [K13420; EC 2.7.11.1]
* MEKK1 (18995743): mitogen-activated protein kinase kinase kinase 1 [K13414; EC 2.7.11.25]
* MKK2 (18433021): mitogen-activated protein kinase kinase 2 [K20603; EC 2.7.12.2]
* 18424414: mitogen-activated protein kinase 13 [K20600; EC 2.7.11.24]
* 18424416: mitogen-activated protein kinase homolog MMK2 [K20600; EC 2.7.11.24]
* MKS1 (18444375): protein MKS1 [K20725]
* 18423499: probable WRKY transcription factor 26 isoform X2 [K13424]
* 18422550: mitogen-activated protein kinase kinase 4 [K13413; EC 2.7.12.2]
* 18422638: mitogen-activated protein kinase kinase 4 [K13413; EC 2.7.12.2]
* 18423688: mitogen-activated protein kinase 3 [K20536; EC 2.7.11.24]
* 18434912: mitogen-activated protein kinase homolog MMK1 isoform X2 [K14512; EC 2.7.11.24]
* 18444327: transcription factor VIP1 [K20557]
* 110007380: pathogenesis-related protein PR-1 type-like [K13449]
* 18436302: pathogenesis-related protein PR-1 [K13449]
* 18437795: pathogenesis-related protein PRB1-2 [K13449]
* 18433179: WRKY transcription factor 22 [K13425]
* 18424527: 1-aminocyclopropane-1-carboxylate synthase [K20772; EC 4.4.1.14]
* 18446534: serine/threonine-protein kinase OXI1 isoform X2 [K20714; EC 2.7.11.1]
* NDPK1 (18429227): nucleoside diphosphate kinase 1 [K00940; EC 2.7.4.6]
* 18441849: nucleoside diphosphate kinase 2, chloroplastic isoform X1 [K00940; EC 2.7.4.6]
* MKK3 (18430644): mitogen-activated protein kinase kinase 3 isoform X1 [K20607; EC 2.7.12.2]
* 18426765: mitogen-activated protein kinase 3 isoform X1 [K20535; EC 2.7.11.24]
* EIN4 (18422818): ethylene receptor 2 [K14509; EC 2.7.13.-]
* ETR1 (18443055): ethylene receptor [K14509; EC 2.7.13.-]
* CTR1 (18441414): serine/threonine-protein kinase CTR1 isoform X1 [K14510; EC 2.7.11.1]
* 18429338: protein REVERSION-TO-ETHYLENE SENSITIVITY1 [K20726]
* RTE1 (18444765): protein REVERSION-TO-ETHYLENE SENSITIVITY1 [K20726]
* 18439462: copper-transporting ATPase PAA2, chloroplastic isoform X1 [K17686; EC 7.2.2.8]
* PAA1 (18439581): copper-transporting ATPase PAA1, chloroplastic isoform X1 [K17686; EC 7.2.2.8]
* HMA5 (18439961): probable copper-transporting ATPase HMA5 [K17686; EC 7.2.2.8]
* RAN1 (18443312): copper-transporting ATPase RAN1 [K17686; EC 7.2.2.8]
* 18439562: mitogen-activated protein kinase kinase 9 [K20604; EC 2.7.12.2]
* 18425219: LOW QUALITY PROTEIN: ETHYLENE INSENSITIVE 3-like 1 protein [K14514]
* 18439861: ETHYLENE INSENSITIVE 3-like 3 protein [K14514]
* EIN2 (18995801): ethylene-insensitive protein 2 isoform X2 [K14513]
* EBF1 (18431888): EIN3-binding F-box protein 1 [K14515]
* 18438938: EIN3-binding F-box protein 1 [K14515]
* XRN4 (18421415): 5'-3' exoribonuclease 4 [K20553; EC 3.1.13.-]
* ERF1 (18422797): ethylene-responsive transcription factor 1B [K14516]
* 18424332: basic endochitinase [K20547; EC 3.2.1.14]
* 18424337: endochitinase A2 [K20547; EC 3.2.1.14]
* 18424338: basic endochitinase [K20547; EC 3.2.1.14]
* 18424340: 26 kDa endochitinase 2 [K20547; EC 3.2.1.14]
* 18432189: basic endochitinase [K20547; EC 3.2.1.14]
* 18425704: transcription factor MYC2 [K13422]
* 18429253: transcription factor MYC2 [K13422]
* 18423460: abscisic acid receptor PYL4 [K14496]
* 18428314: abscisic acid receptor PYR1 [K14496]
* RCAR3 (18428354): abscisic acid receptor PYL8 [K14496]
* PYL2 (18443566): abscisic acid receptor PYL2 [K14496]
* 18422822: probable protein phosphatase 2C 24 isoform X1 [K14497; EC 3.1.3.16]
* 18433036: probable protein phosphatase 2C 53 [K14497; EC 3.1.3.16]
* 18436263: probable protein phosphatase 2C 24 [K14497; EC 3.1.3.16]
* 18443430: probable protein phosphatase 2C 51 [K14497; EC 3.1.3.16]
* 18444235: probable protein phosphatase 2C 8 [K14497; EC 3.1.3.16]
* 18425288: serine/threonine-protein kinase SAPK2 isoform X1 [K14498; EC 2.7.11.1]
* 18429150: serine/threonine-protein kinase SAPK2 [K14498; EC 2.7.11.1]
* 18436724: serine/threonine-protein kinase SRK2A [K14498; EC 2.7.11.1]
* 18442679: serine/threonine-protein kinase SAPK10 [K14498; EC 2.7.11.1]
* 18428767: mitogen-activated protein kinase kinase kinase NPK1 [K20716]
* 18424073: catalase-1/2 [K03781; EC 1.11.1.6]
* 18424075: catalase-1/2 [K03781; EC 1.11.1.6]
* 110008074: calmodulin-like [K02183]
* 18422471: probable calcium-binding protein CML30 [K02183]
* 18425208: probable calcium-binding protein CML30 [K02183]
* 18426171: calmodulin [K02183]
* CP1 (18431434): calmodulin [K02183]
* 18439217: calmodulin [K02183]
* 18443841: calmodulin [K02183]
* 18433706: respiratory burst oxidase homolog protein E [K13447; EC 1.6.3.-, 1.11.1.-]
* 18433942: respiratory burst oxidase homolog protein A [K13447; EC 1.6.3.-, 1.11.1.-]
* 18434581: respiratory burst oxidase homolog protein C [K13447; EC 1.6.3.-, 1.11.1.-]
* 18434919: respiratory burst oxidase homolog protein A [K13447; EC 1.6.3.-, 1.11.1.-]
* 110007085: protein EPIDERMAL PATTERNING FACTOR 2-like isoform X1 [K20729]
* 18431495: protein EPIDERMAL PATTERNING FACTOR 1 [K20729]
* 18439460: LRR receptor-like serine/threonine-protein kinase ERECTA isoform X1 [K20718; EC 2.7.11.1]
* ERL1 (18447877): LRR receptor-like serine/threonine-protein kinase ERL1 isoform X2 [K20718; EC 2.7.11.1]
* YDA (18422986): mitogen-activated protein kinase kinase kinase YODA isoform X1 [K20717; EC 2.7.11.25]
* SPCH (18437056): transcription factor SPEECHLESS isoform X2 [K20558]
* 110008189: protein MKS1-like

Name of this pathway: MAPK signaling pathway - plant - Amborella trichopoda
KEGG pathway atr04016
Class: Environmental Information Processing > Signal transduction
